1-deoxy-D-xylulose 5-phosphate biosynthesis in Gluconacetobacter tumulicola

Class: Metabolic intermediate biosynthesis. Proteins placed by automatic annotation (unreviewed entries).

Other members. Genes: dxs (HLH29_19300, A0A7W4P894)
